Organism: Fragaria vesca
Source: PlantRegMap (part 1 of 3)
Method: promoter scan with the factor's binding motif, no further support

Genes with the motif in their promoter (3314):
gene00090-v1.0-hybrid, gene00092-v1.0-hybrid, gene00100-v1.0-hybrid, gene00110-v1.0-hybrid, gene00111-v1.0-hybrid, gene00120-v1.0-hybrid, gene00129-v1.0-hybrid, gene00132-v1.0-hybrid, gene00141-v1.0-hybrid, gene00142-v1.0-hybrid, gene00143-v1.0-hybrid, gene00158-v1.0-hybrid, gene00190-v1.0-hybrid, gene00197-v1.0-hybrid, gene00230-v1.0-hybrid, gene00244-v1.0-hybrid, gene00249-v1.0-hybrid, gene00255-v1.0-hybrid, gene00269-v1.0-hybrid, gene00272-v1.0-hybrid, gene00273-v1.0-hybrid, gene00274-v1.0-hybrid, gene00287-v1.0-hybrid, gene00301-v1.0-hybrid, gene00308-v1.0-hybrid,
gene00321-v1.0-hybrid, gene00340-v1.0-hybrid, gene00352-v1.0-hybrid, gene00365-v1.0-hybrid, gene00385-v1.0-hybrid, gene00387-v1.0-hybrid, gene00389-v1.0-hybrid, gene00414-v1.0-hybrid, gene00417-v1.0-hybrid, gene00455-v1.0-hybrid, gene00481-v1.0-hybrid, gene00522-v1.0-hybrid, gene00526-v1.0-hybrid, gene00540-v1.0-hybrid, gene00543-v1.0-hybrid, gene00548-v1.0-hybrid, gene00556-v1.0-hybrid, gene00568-v1.0-hybrid, gene00577-v1.0-hybrid, gene00578-v1.0-hybrid, gene00579-v1.0-hybrid, gene00580-v1.0-hybrid, gene00582-v1.0-hybrid, gene00589-v1.0-hybrid, gene00613-v1.0-hybrid,
gene00623-v1.0-hybrid, gene00629-v1.0-hybrid, gene00632-v1.0-hybrid, gene00690-v1.0-hybrid, gene00697-v1.0-hybrid, gene00702-v1.0-hybrid, gene00704-v1.0-hybrid, gene00716-v1.0-hybrid, gene00722-v1.0-hybrid, gene00735-v1.0-hybrid, gene00737-v1.0-hybrid, gene00740-v1.0-hybrid, gene00741-v1.0-hybrid, gene00747-v1.0-hybrid, gene00754-v1.0-hybrid, gene00756-v1.0-hybrid, gene00758-v1.0-hybrid, gene00763-v1.0-hybrid, gene00772-v1.0-hybrid, gene00782-v1.0-hybrid, gene00783-v1.0-hybrid, gene00784-v1.0-hybrid, gene00792-v1.0-hybrid, gene00793-v1.0-hybrid, gene00799-v1.0-hybrid,
gene00806-v1.0-hybrid, gene00826-v1.0-hybrid, gene00835-v1.0-hybrid, gene00848-v1.0-hybrid, gene00849-v1.0-hybrid, gene00866-v1.0-hybrid, gene00871-v1.0-hybrid, gene00879-v1.0-hybrid, gene00890-v1.0-hybrid, gene00907-v1.0-hybrid, gene00916-v1.0-hybrid, gene00926-v1.0-hybrid, gene00945-v1.0-hybrid, gene00946-v1.0-hybrid, gene00965-v1.0-hybrid, gene00974-v1.0-hybrid, gene01052-v1.0-hybrid, gene01069-v1.0-hybrid, gene01100-v1.0-hybrid, gene01115-v1.0-hybrid, gene01117-v1.0-hybrid, gene01118-v1.0-hybrid, gene01119-v1.0-hybrid, gene01133-v1.0-hybrid, gene01135-v1.0-hybrid,
gene01142-v1.0-hybrid, gene01147-v1.0-hybrid, gene01152-v1.0-hybrid, gene01159-v1.0-hybrid, gene01162-v1.0-hybrid, gene01167-v1.0-hybrid, gene01169-v1.0-hybrid, gene01194-v1.0-hybrid, gene01201-v1.0-hybrid, gene01204-v1.0-hybrid, gene01205-v1.0-hybrid, gene01206-v1.0-hybrid, gene01208-v1.0-hybrid, gene01220-v1.0-hybrid, gene01234-v1.0-hybrid, gene01236-v1.0-hybrid, gene01241-v1.0-hybrid, gene01260-v1.0-hybrid, gene01261-v1.0-hybrid, gene01277-v1.0-hybrid, gene01278-v1.0-hybrid, gene01280-v1.0-hybrid, gene01308-v1.0-hybrid, gene01314-v1.0-hybrid, gene01318-v1.0-hybrid,
gene01325-v1.0-hybrid, gene01330-v1.0-hybrid, gene01349-v1.0-hybrid, gene01351-v1.0-hybrid, gene01353-v1.0-hybrid, gene01354-v1.0-hybrid, gene01373-v1.0-hybrid, gene01374-v1.0-hybrid, gene01389-v1.0-hybrid, gene01409-v1.0-hybrid, gene01410-v1.0-hybrid, gene01411-v1.0-hybrid, gene01438-v1.0-hybrid, gene01451-v1.0-hybrid, gene01454-v1.0-hybrid, gene01470-v1.0-hybrid, gene01473-v1.0-hybrid, gene01485-v1.0-hybrid, gene01492-v1.0-hybrid, gene01502-v1.0-hybrid, gene01504-v1.0-hybrid, gene01506-v1.0-hybrid, gene01508-v1.0-hybrid, gene01512-v1.0-hybrid, gene01520-v1.0-hybrid,
gene01525-v1.0-hybrid, gene01533-v1.0-hybrid, gene01558-v1.0-hybrid, gene01563-v1.0-hybrid, gene01576-v1.0-hybrid, gene01580-v1.0-hybrid, gene01581-v1.0-hybrid, gene01602-v1.0-hybrid, gene01603-v1.0-hybrid, gene01604-v1.0-hybrid, gene01615-v1.0-hybrid, gene01618-v1.0-hybrid, gene01646-v1.0-hybrid, gene01656-v1.0-hybrid, gene01672-v1.0-hybrid, gene01680-v1.0-hybrid, gene01683-v1.0-hybrid, gene01708-v1.0-hybrid, gene01721-v1.0-hybrid, gene01726-v1.0-hybrid, gene01772-v1.0-hybrid, gene01778-v1.0-hybrid, gene01784-v1.0-hybrid, gene01785-v1.0-hybrid, gene01805-v1.0-hybrid,
gene01828-v1.0-hybrid, gene01835-v1.0-hybrid, gene01850-v1.0-hybrid, gene01853-v1.0-hybrid, gene01855-v1.0-hybrid, gene01856-v1.0-hybrid, gene01861-v1.0-hybrid, gene01868-v1.0-hybrid, gene01874-v1.0-hybrid, gene01875-v1.0-hybrid, gene01903-v1.0-hybrid, gene01904-v1.0-hybrid, gene01908-v1.0-hybrid, gene01919-v1.0-hybrid, gene01920-v1.0-hybrid, gene01959-v1.0-hybrid, gene01982-v1.0-hybrid, gene01986-v1.0-hybrid, gene02021-v1.0-hybrid, gene02024-v1.0-hybrid, gene02033-v1.0-hybrid, gene02037-v1.0-hybrid, gene02049-v1.0-hybrid, gene02055-v1.0-hybrid, gene02056-v1.0-hybrid,
gene02088-v1.0-hybrid, gene02112-v1.0-hybrid, gene02114-v1.0-hybrid, gene02118-v1.0-hybrid, gene02129-v1.0-hybrid, gene02160-v1.0-hybrid, gene02167-v1.0-hybrid, gene02180-v1.0-hybrid, gene02199-v1.0-hybrid, gene02209-v1.0-hybrid, gene02211-v1.0-hybrid, gene02216-v1.0-hybrid, gene02234-v1.0-hybrid, gene02240-v1.0-hybrid, gene02241-v1.0-hybrid, gene02254-v1.0-hybrid, gene02263-v1.0-hybrid, gene02267-v1.0-hybrid, gene02268-v1.0-hybrid, gene02287-v1.0-hybrid, gene02293-v1.0-hybrid, gene02294-v1.0-hybrid, gene02295-v1.0-hybrid, gene02305-v1.0-hybrid, gene02314-v1.0-hybrid,
gene02327-v1.0-hybrid, gene02353-v1.0-hybrid, gene02370-v1.0-hybrid, gene02404-v1.0-hybrid, gene02413-v1.0-hybrid, gene02414-v1.0-hybrid, gene02415-v1.0-hybrid, gene02421-v1.0-hybrid, gene02427-v1.0-hybrid, gene02435-v1.0-hybrid, gene02443-v1.0-hybrid, gene02454-v1.0-hybrid, gene02460-v1.0-hybrid, gene02478-v1.0-hybrid, gene02489-v1.0-hybrid, gene02506-v1.0-hybrid, gene02510-v1.0-hybrid, gene02513-v1.0-hybrid, gene02525-v1.0-hybrid, gene02526-v1.0-hybrid, gene02527-v1.0-hybrid, gene02528-v1.0-hybrid, gene02543-v1.0-hybrid, gene02544-v1.0-hybrid, gene02552-v1.0-hybrid,
gene02559-v1.0-hybrid, gene02561-v1.0-hybrid, gene02592-v1.0-hybrid, gene02595-v1.0-hybrid, gene02598-v1.0-hybrid, gene02604-v1.0-hybrid, gene02608-v1.0-hybrid, gene02609-v1.0-hybrid, gene02610-v1.0-hybrid, gene02614-v1.0-hybrid, gene02639-v1.0-hybrid, gene02656-v1.0-hybrid, gene02690-v1.0-hybrid, gene02692-v1.0-hybrid, gene02696-v1.0-hybrid, gene02716-v1.0-hybrid, gene02718-v1.0-hybrid, gene02719-v1.0-hybrid, gene02731-v1.0-hybrid, gene02782-v1.0-hybrid, gene03004-v1.0-hybrid, gene03061-v1.0-hybrid, gene03080-v1.0-hybrid, gene03092-v1.0-hybrid, gene03097-v1.0-hybrid,
gene03098-v1.0-hybrid, gene03103-v1.0-hybrid, gene03108-v1.0-hybrid, gene03131-v1.0-hybrid, gene03133-v1.0-hybrid, gene03139-v1.0-hybrid, gene03140-v1.0-hybrid, gene03145-v1.0-hybrid, gene03151-v1.0-hybrid, gene03167-v1.0-hybrid, gene03169-v1.0-hybrid, gene03174-v1.0-hybrid, gene03181-v1.0-hybrid, gene03191-v1.0-hybrid, gene03200-v1.0-hybrid, gene03205-v1.0-hybrid, gene03211-v1.0-hybrid, gene03212-v1.0-hybrid, gene03257-v1.0-hybrid, gene03267-v1.0-hybrid, gene03268-v1.0-hybrid, gene03300-v1.0-hybrid, gene03309-v1.0-hybrid, gene03310-v1.0-hybrid, gene03312-v1.0-hybrid,
gene03315-v1.0-hybrid, gene03320-v1.0-hybrid, gene03321-v1.0-hybrid, gene03334-v1.0-hybrid, gene03349-v1.0-hybrid, gene03352-v1.0-hybrid, gene03373-v1.0-hybrid, gene03381-v1.0-hybrid, gene03418-v1.0-hybrid, gene03423-v1.0-hybrid, gene03431-v1.0-hybrid, gene03443-v1.0-hybrid, gene03444-v1.0-hybrid, gene03450-v1.0-hybrid, gene03458-v1.0-hybrid, gene03479-v1.0-hybrid, gene03480-v1.0-hybrid, gene03514-v1.0-hybrid, gene03519-v1.0-hybrid, gene03529-v1.0-hybrid, gene03530-v1.0-hybrid, gene03541-v1.0-hybrid, gene03552-v1.0-hybrid, gene03570-v1.0-hybrid, gene03571-v1.0-hybrid,
gene03581-v1.0-hybrid, gene03584-v1.0-hybrid, gene03590-v1.0-hybrid, gene03591-v1.0-hybrid, gene03601-v1.0-hybrid, gene03611-v1.0-hybrid, gene03624-v1.0-hybrid, gene03629-v1.0-hybrid, gene03640-v1.0-hybrid, gene03646-v1.0-hybrid, gene03667-v1.0-hybrid, gene03668-v1.0-hybrid, gene03672-v1.0-hybrid, gene03675-v1.0-hybrid, gene03704-v1.0-hybrid, gene03710-v1.0-hybrid, gene03715-v1.0-hybrid, gene03717-v1.0-hybrid, gene03733-v1.0-hybrid, gene03739-v1.0-hybrid, gene03750-v1.0-hybrid, gene03788-v1.0-hybrid, gene03800-v1.0-hybrid, gene03801-v1.0-hybrid, gene03804-v1.0-hybrid,
gene03824-v1.0-hybrid, gene03845-v1.0-hybrid, gene03851-v1.0-hybrid, gene03870-v1.0-hybrid, gene03872-v1.0-hybrid, gene03873-v1.0-hybrid, gene03878-v1.0-hybrid, gene03880-v1.0-hybrid, gene03889-v1.0-hybrid, gene03891-v1.0-hybrid, gene03897-v1.0-hybrid, gene03899-v1.0-hybrid, gene03903-v1.0-hybrid, gene03907-v1.0-hybrid, gene03922-v1.0-hybrid, gene03924-v1.0-hybrid, gene03935-v1.0-hybrid, gene03939-v1.0-hybrid, gene03947-v1.0-hybrid, gene03958-v1.0-hybrid, gene03962-v1.0-hybrid, gene03966-v1.0-hybrid, gene03968-v1.0-hybrid, gene04190-v1.0-hybrid, gene04203-v1.0-hybrid,
gene04242-v1.0-hybrid, gene04243-v1.0-hybrid, gene04249-v1.0-hybrid, gene04266-v1.0-hybrid, gene04272-v1.0-hybrid, gene04284-v1.0-hybrid, gene04288-v1.0-hybrid, gene04317-v1.0-hybrid, gene04322-v1.0-hybrid, gene04326-v1.0-hybrid, gene04335-v1.0-hybrid, gene04337-v1.0-hybrid, gene04344-v1.0-hybrid, gene04369-v1.0-hybrid, gene04374-v1.0-hybrid, gene04375-v1.0-hybrid, gene04379-v1.0-hybrid, gene04387-v1.0-hybrid, gene04395-v1.0-hybrid, gene04396-v1.0-hybrid, gene04418-v1.0-hybrid, gene04441-v1.0-hybrid, gene04444-v1.0-hybrid, gene04449-v1.0-hybrid, gene04457-v1.0-hybrid,
gene04464-v1.0-hybrid, gene04465-v1.0-hybrid, gene04466-v1.0-hybrid, gene04479-v1.0-hybrid, gene04500-v1.0-hybrid, gene04506-v1.0-hybrid, gene04524-v1.0-hybrid, gene04541-v1.0-hybrid, gene04542-v1.0-hybrid, gene04556-v1.0-hybrid, gene04559-v1.0-hybrid, gene04771-v1.0-hybrid, gene04773-v1.0-hybrid, gene04778-v1.0-hybrid, gene04788-v1.0-hybrid, gene04791-v1.0-hybrid, gene04797-v1.0-hybrid, gene04810-v1.0-hybrid, gene04817-v1.0-hybrid, gene04834-v1.0-hybrid, gene04835-v1.0-hybrid, gene04842-v1.0-hybrid, gene04845-v1.0-hybrid, gene04849-v1.0-hybrid, gene04867-v1.0-hybrid,
gene04868-v1.0-hybrid, gene04869-v1.0-hybrid, gene04871-v1.0-hybrid, gene04872-v1.0-hybrid, gene04877-v1.0-hybrid, gene04883-v1.0-hybrid, gene04906-v1.0-hybrid, gene04910-v1.0-hybrid, gene04912-v1.0-hybrid, gene04924-v1.0-hybrid, gene04931-v1.0-hybrid, gene04957-v1.0-hybrid, gene04960-v1.0-hybrid, gene04969-v1.0-hybrid, gene04974-v1.0-hybrid, gene04983-v1.0-hybrid, gene04985-v1.0-hybrid, gene04988-v1.0-hybrid, gene05002-v1.0-hybrid, gene05025-v1.0-hybrid, gene05039-v1.0-hybrid, gene05040-v1.0-hybrid, gene05048-v1.0-hybrid, gene05049-v1.0-hybrid, gene05050-v1.0-hybrid,
gene05061-v1.0-hybrid, gene05064-v1.0-hybrid, gene05070-v1.0-hybrid, gene05074-v1.0-hybrid, gene05075-v1.0-hybrid, gene05094-v1.0-hybrid, gene05107-v1.0-hybrid, gene05143-v1.0-hybrid, gene05161-v1.0-hybrid, gene05164-v1.0-hybrid, gene05176-v1.0-hybrid, gene05193-v1.0-hybrid, gene05198-v1.0-hybrid, gene05223-v1.0-hybrid, gene05224-v1.0-hybrid, gene05231-v1.0-hybrid, gene05237-v1.0-hybrid, gene05241-v1.0-hybrid, gene05248-v1.0-hybrid, gene05250-v1.0-hybrid, gene05266-v1.0-hybrid, gene05270-v1.0-hybrid, gene05272-v1.0-hybrid, gene05274-v1.0-hybrid, gene05280-v1.0-hybrid,
gene05298-v1.0-hybrid, gene05315-v1.0-hybrid, gene05330-v1.0-hybrid, gene05364-v1.0-hybrid, gene05376-v1.0-hybrid, gene05381-v1.0-hybrid, gene05406-v1.0-hybrid, gene05415-v1.0-hybrid, gene05425-v1.0-hybrid, gene05447-v1.0-hybrid, gene05454-v1.0-hybrid, gene05464-v1.0-hybrid, gene05480-v1.0-hybrid, gene05484-v1.0-hybrid, gene05492-v1.0-hybrid, gene05499-v1.0-hybrid, gene05500-v1.0-hybrid, gene05510-v1.0-hybrid, gene05533-v1.0-hybrid, gene05602-v1.0-hybrid, gene05613-v1.0-hybrid, gene05616-v1.0-hybrid, gene05620-v1.0-hybrid, gene05624-v1.0-hybrid, gene05638-v1.0-hybrid,
gene05639-v1.0-hybrid, gene05668-v1.0-hybrid, gene05670-v1.0-hybrid, gene05687-v1.0-hybrid, gene05690-v1.0-hybrid, gene05691-v1.0-hybrid, gene05700-v1.0-hybrid, gene05706-v1.0-hybrid, gene05710-v1.0-hybrid, gene05743-v1.0-hybrid, gene05748-v1.0-hybrid, gene05749-v1.0-hybrid, gene05753-v1.0-hybrid, gene05754-v1.0-hybrid, gene05755-v1.0-hybrid, gene05759-v1.0-hybrid, gene05796-v1.0-hybrid, gene05805-v1.0-hybrid, gene05816-v1.0-hybrid, gene05823-v1.0-hybrid, gene05826-v1.0-hybrid, gene05827-v1.0-hybrid, gene05848-v1.0-hybrid, gene05855-v1.0-hybrid, gene05857-v1.0-hybrid,
gene05868-v1.0-hybrid, gene05883-v1.0-hybrid, gene05906-v1.0-hybrid, gene05919-v1.0-hybrid, gene05943-v1.0-hybrid, gene05959-v1.0-hybrid, gene05969-v1.0-hybrid, gene05994-v1.0-hybrid, gene06003-v1.0-hybrid, gene06005-v1.0-hybrid, gene06006-v1.0-hybrid, gene06023-v1.0-hybrid, gene06024-v1.0-hybrid, gene06032-v1.0-hybrid, gene06038-v1.0-hybrid, gene06045-v1.0-hybrid, gene06055-v1.0-hybrid, gene06059-v1.0-hybrid, gene06062-v1.0-hybrid, gene06065-v1.0-hybrid, gene06077-v1.0-hybrid, gene06078-v1.0-hybrid, gene06085-v1.0-hybrid, gene06095-v1.0-hybrid, gene06096-v1.0-hybrid,
gene06101-v1.0-hybrid, gene06106-v1.0-hybrid, gene06113-v1.0-hybrid, gene06136-v1.0-hybrid, gene06152-v1.0-hybrid, gene06160-v1.0-hybrid, gene06162-v1.0-hybrid, gene06163-v1.0-hybrid, gene06166-v1.0-hybrid, gene06167-v1.0-hybrid, gene06168-v1.0-hybrid, gene06175-v1.0-hybrid, gene06177-v1.0-hybrid, gene06178-v1.0-hybrid, gene06286-v1.0-hybrid, gene06319-v1.0-hybrid, gene06370-v1.0-hybrid, gene06381-v1.0-hybrid, gene06390-v1.0-hybrid, gene06409-v1.0-hybrid, gene06412-v1.0-hybrid, gene06417-v1.0-hybrid, gene06419-v1.0-hybrid, gene06420-v1.0-hybrid, gene06425-v1.0-hybrid,
gene06427-v1.0-hybrid, gene06430-v1.0-hybrid, gene06457-v1.0-hybrid, gene06477-v1.0-hybrid, gene06478-v1.0-hybrid, gene06509-v1.0-hybrid, gene06514-v1.0-hybrid, gene06516-v1.0-hybrid, gene06518-v1.0-hybrid, gene06523-v1.0-hybrid, gene06524-v1.0-hybrid, gene06525-v1.0-hybrid, gene06532-v1.0-hybrid, gene06547-v1.0-hybrid, gene06550-v1.0-hybrid, gene06560-v1.0-hybrid, gene06561-v1.0-hybrid, gene06567-v1.0-hybrid, gene06569-v1.0-hybrid, gene06577-v1.0-hybrid, gene06578-v1.0-hybrid, gene06589-v1.0-hybrid, gene06601-v1.0-hybrid, gene06603-v1.0-hybrid, gene06604-v1.0-hybrid,
gene06623-v1.0-hybrid, gene06625-v1.0-hybrid, gene06633-v1.0-hybrid, gene06636-v1.0-hybrid, gene06637-v1.0-hybrid, gene06682-v1.0-hybrid, gene06689-v1.0-hybrid, gene06701-v1.0-hybrid, gene06721-v1.0-hybrid, gene06723-v1.0-hybrid, gene06724-v1.0-hybrid, gene06737-v1.0-hybrid, gene06744-v1.0-hybrid, gene06746-v1.0-hybrid, gene06749-v1.0-hybrid, gene06750-v1.0-hybrid, gene06752-v1.0-hybrid, gene06763-v1.0-hybrid, gene06785-v1.0-hybrid, gene06791-v1.0-hybrid, gene06792-v1.0-hybrid, gene06802-v1.0-hybrid, gene06803-v1.0-hybrid, gene06804-v1.0-hybrid, gene06814-v1.0-hybrid,
gene06816-v1.0-hybrid, gene06817-v1.0-hybrid, gene06821-v1.0-hybrid, gene06822-v1.0-hybrid, gene06824-v1.0-hybrid, gene06827-v1.0-hybrid, gene06834-v1.0-hybrid, gene06842-v1.0-hybrid, gene06866-v1.0-hybrid, gene06873-v1.0-hybrid, gene06877-v1.0-hybrid, gene06879-v1.0-hybrid, gene06890-v1.0-hybrid, gene06893-v1.0-hybrid, gene06894-v1.0-hybrid, gene07047-v1.0-hybrid, gene07052-v1.0-hybrid, gene07056-v1.0-hybrid, gene07061-v1.0-hybrid, gene07072-v1.0-hybrid, gene07073-v1.0-hybrid, gene07332-v1.0-hybrid, gene07345-v1.0-hybrid, gene07350-v1.0-hybrid, gene07351-v1.0-hybrid,
gene07366-v1.0-hybrid, gene07377-v1.0-hybrid, gene07386-v1.0-hybrid, gene07392-v1.0-hybrid, gene07408-v1.0-hybrid, gene07423-v1.0-hybrid, gene07435-v1.0-hybrid, gene07441-v1.0-hybrid, gene07442-v1.0-hybrid, gene07455-v1.0-hybrid, gene07456-v1.0-hybrid, gene07467-v1.0-hybrid, gene07491-v1.0-hybrid, gene07493-v1.0-hybrid, gene07524-v1.0-hybrid, gene07531-v1.0-hybrid, gene07563-v1.0-hybrid, gene07564-v1.0-hybrid, gene07565-v1.0-hybrid, gene07566-v1.0-hybrid, gene07583-v1.0-hybrid, gene07588-v1.0-hybrid, gene07589-v1.0-hybrid, gene07606-v1.0-hybrid, gene07616-v1.0-hybrid,
gene07617-v1.0-hybrid, gene07618-v1.0-hybrid, gene07626-v1.0-hybrid, gene07627-v1.0-hybrid, gene07664-v1.0-hybrid, gene07680-v1.0-hybrid, gene07695-v1.0-hybrid, gene07700-v1.0-hybrid, gene07701-v1.0-hybrid, gene07707-v1.0-hybrid, gene07708-v1.0-hybrid, gene07711-v1.0-hybrid, gene07712-v1.0-hybrid, gene07724-v1.0-hybrid, gene07733-v1.0-hybrid, gene07737-v1.0-hybrid, gene07742-v1.0-hybrid, gene07770-v1.0-hybrid, gene07776-v1.0-hybrid, gene07786-v1.0-hybrid, gene07788-v1.0-hybrid, gene07801-v1.0-hybrid, gene07808-v1.0-hybrid, gene07829-v1.0-hybrid, gene07866-v1.0-hybrid,
gene07899-v1.0-hybrid, gene07911-v1.0-hybrid, gene07915-v1.0-hybrid, gene07918-v1.0-hybrid, gene07926-v1.0-hybrid, gene07928-v1.0-hybrid, gene07929-v1.0-hybrid, gene07931-v1.0-hybrid, gene07940-v1.0-hybrid, gene07951-v1.0-hybrid, gene07961-v1.0-hybrid, gene07962-v1.0-hybrid, gene07994-v1.0-hybrid, gene08002-v1.0-hybrid, gene08003-v1.0-hybrid, gene08016-v1.0-hybrid, gene08017-v1.0-hybrid, gene08018-v1.0-hybrid, gene08019-v1.0-hybrid, gene08022-v1.0-hybrid, gene08024-v1.0-hybrid, gene08048-v1.0-hybrid, gene08058-v1.0-hybrid, gene08098-v1.0-hybrid, gene08099-v1.0-hybrid,
gene08100-v1.0-hybrid, gene08107-v1.0-hybrid, gene08126-v1.0-hybrid, gene08127-v1.0-hybrid, gene08144-v1.0-hybrid, gene08156-v1.0-hybrid, gene08157-v1.0-hybrid, gene08162-v1.0-hybrid, gene08171-v1.0-hybrid, gene08172-v1.0-hybrid, gene08190-v1.0-hybrid, gene08194-v1.0-hybrid, gene08206-v1.0-hybrid, gene08212-v1.0-hybrid, gene08218-v1.0-hybrid, gene08223-v1.0-hybrid, gene08235-v1.0-hybrid, gene08246-v1.0-hybrid, gene08249-v1.0-hybrid, gene08273-v1.0-hybrid, gene08287-v1.0-hybrid, gene08292-v1.0-hybrid, gene08293-v1.0-hybrid, gene08295-v1.0-hybrid, gene08323-v1.0-hybrid,
gene08329-v1.0-hybrid, gene08333-v1.0-hybrid, gene08336-v1.0-hybrid, gene08349-v1.0-hybrid, gene08370-v1.0-hybrid, gene08379-v1.0-hybrid, gene08412-v1.0-hybrid, gene08413-v1.0-hybrid, gene08423-v1.0-hybrid, gene08432-v1.0-hybrid, gene08446-v1.0-hybrid, gene08463-v1.0-hybrid, gene08473-v1.0-hybrid, gene08474-v1.0-hybrid, gene08475-v1.0-hybrid, gene08477-v1.0-hybrid, gene08478-v1.0-hybrid, gene08487-v1.0-hybrid, gene08501-v1.0-hybrid, gene08502-v1.0-hybrid, gene08508-v1.0-hybrid, gene08521-v1.0-hybrid, gene08522-v1.0-hybrid, gene08526-v1.0-hybrid, gene08537-v1.0-hybrid,
gene08538-v1.0-hybrid, gene08557-v1.0-hybrid, gene08564-v1.0-hybrid, gene08585-v1.0-hybrid, gene08594-v1.0-hybrid, gene08603-v1.0-hybrid, gene08608-v1.0-hybrid, gene08621-v1.0-hybrid, gene08649-v1.0-hybrid, gene08656-v1.0-hybrid, gene08663-v1.0-hybrid, gene08670-v1.0-hybrid, gene08672-v1.0-hybrid, gene08692-v1.0-hybrid, gene08702-v1.0-hybrid, gene08726-v1.0-hybrid, gene08733-v1.0-hybrid, gene08741-v1.0-hybrid, gene08766-v1.0-hybrid, gene08804-v1.0-hybrid, gene08805-v1.0-hybrid, gene08807-v1.0-hybrid, gene08808-v1.0-hybrid, gene08811-v1.0-hybrid, gene08819-v1.0-hybrid,
gene08852-v1.0-hybrid, gene08855-v1.0-hybrid, gene08863-v1.0-hybrid, gene08864-v1.0-hybrid, gene08868-v1.0-hybrid, gene08872-v1.0-hybrid, gene08875-v1.0-hybrid, gene08876-v1.0-hybrid, gene08893-v1.0-hybrid, gene08895-v1.0-hybrid, gene08905-v1.0-hybrid, gene08932-v1.0-hybrid, gene08933-v1.0-hybrid, gene08941-v1.0-hybrid, gene08971-v1.0-hybrid, gene08986-v1.0-hybrid, gene09016-v1.0-hybrid, gene09036-v1.0-hybrid, gene09055-v1.0-hybrid, gene09056-v1.0-hybrid, gene09083-v1.0-hybrid, gene09095-v1.0-hybrid, gene09098-v1.0-hybrid, gene09114-v1.0-hybrid, gene09132-v1.0-hybrid,
gene09133-v1.0-hybrid, gene09142-v1.0-hybrid, gene09143-v1.0-hybrid, gene09148-v1.0-hybrid, gene09161-v1.0-hybrid, gene09167-v1.0-hybrid, gene09171-v1.0-hybrid, gene09176-v1.0-hybrid, gene09179-v1.0-hybrid, gene09186-v1.0-hybrid, gene09204-v1.0-hybrid, gene09209-v1.0-hybrid, gene09220-v1.0-hybrid, gene09243-v1.0-hybrid, gene09254-v1.0-hybrid, gene09255-v1.0-hybrid, gene09273-v1.0-hybrid, gene09278-v1.0-hybrid, gene09284-v1.0-hybrid, gene09290-v1.0-hybrid, gene09327-v1.0-hybrid, gene09340-v1.0-hybrid, gene09363-v1.0-hybrid, gene09369-v1.0-hybrid, gene09370-v1.0-hybrid,
gene09374-v1.0-hybrid, gene09394-v1.0-hybrid, gene09408-v1.0-hybrid, gene09411-v1.0-hybrid, gene09412-v1.0-hybrid, gene09413-v1.0-hybrid, gene09414-v1.0-hybrid, gene09435-v1.0-hybrid, gene09436-v1.0-hybrid, gene09449-v1.0-hybrid, gene09460-v1.0-hybrid, gene09463-v1.0-hybrid, gene09482-v1.0-hybrid, gene09491-v1.0-hybrid, gene09496-v1.0-hybrid, gene09507-v1.0-hybrid, gene09508-v1.0-hybrid, gene09509-v1.0-hybrid, gene09512-v1.0-hybrid, gene09515-v1.0-hybrid, gene09533-v1.0-hybrid, gene09535-v1.0-hybrid, gene09547-v1.0-hybrid, gene09559-v1.0-hybrid, gene09560-v1.0-hybrid,
gene09561-v1.0-hybrid, gene09567-v1.0-hybrid, gene09580-v1.0-hybrid, gene09599-v1.0-hybrid, gene09600-v1.0-hybrid, gene09602-v1.0-hybrid, gene09604-v1.0-hybrid, gene09614-v1.0-hybrid, gene09619-v1.0-hybrid, gene09624-v1.0-hybrid, gene09633-v1.0-hybrid, gene09640-v1.0-hybrid, gene09651-v1.0-hybrid, gene09652-v1.0-hybrid, gene09664-v1.0-hybrid, gene09666-v1.0-hybrid, gene09688-v1.0-hybrid, gene09699-v1.0-hybrid, gene09714-v1.0-hybrid, gene09715-v1.0-hybrid, gene09721-v1.0-hybrid, gene09722-v1.0-hybrid, gene09732-v1.0-hybrid, gene09753-v1.0-hybrid, gene09755-v1.0-hybrid,
gene09756-v1.0-hybrid, gene09794-v1.0-hybrid, gene09795-v1.0-hybrid, gene09798-v1.0-hybrid, gene09799-v1.0-hybrid, gene09823-v1.0-hybrid, gene09847-v1.0-hybrid, gene09848-v1.0-hybrid, gene09886-v1.0-hybrid, gene09895-v1.0-hybrid, gene09896-v1.0-hybrid, gene09898-v1.0-hybrid, gene09903-v1.0-hybrid, gene09914-v1.0-hybrid, gene09931-v1.0-hybrid, gene09936-v1.0-hybrid, gene09944-v1.0-hybrid, gene09945-v1.0-hybrid, gene09969-v1.0-hybrid, gene09981-v1.0-hybrid, gene09996-v1.0-hybrid, gene10006-v1.0-hybrid, gene10010-v1.0-hybrid, gene10013-v1.0-hybrid, gene10016-v1.0-hybrid,
gene10018-v1.0-hybrid, gene10028-v1.0-hybrid, gene10033-v1.0-hybrid, gene10035-v1.0-hybrid, gene10036-v1.0-hybrid, gene10037-v1.0-hybrid, gene10040-v1.0-hybrid, gene10049-v1.0-hybrid, gene10062-v1.0-hybrid, gene10076-v1.0-hybrid, gene10077-v1.0-hybrid, gene10094-v1.0-hybrid, gene10098-v1.0-hybrid, gene10099-v1.0-hybrid, gene10100-v1.0-hybrid, gene10101-v1.0-hybrid, gene10109-v1.0-hybrid, gene10149-v1.0-hybrid, gene10150-v1.0-hybrid, gene10153-v1.0-hybrid, gene10166-v1.0-hybrid, gene10167-v1.0-hybrid, gene10175-v1.0-hybrid, gene10183-v1.0-hybrid, gene10194-v1.0-hybrid,
gene10202-v1.0-hybrid, gene10204-v1.0-hybrid, gene10232-v1.0-hybrid, gene10240-v1.0-hybrid, gene10241-v1.0-hybrid, gene10247-v1.0-hybrid, gene10248-v1.0-hybrid, gene10251-v1.0-hybrid, gene10261-v1.0-hybrid, gene10283-v1.0-hybrid, gene10292-v1.0-hybrid, gene10293-v1.0-hybrid, gene10299-v1.0-hybrid, gene10324-v1.0-hybrid, gene10329-v1.0-hybrid, gene10332-v1.0-hybrid, gene10336-v1.0-hybrid, gene10343-v1.0-hybrid, gene10352-v1.0-hybrid, gene10356-v1.0-hybrid, gene10359-v1.0-hybrid, gene10368-v1.0-hybrid, gene10385-v1.0-hybrid, gene10400-v1.0-hybrid, gene10406-v1.0-hybrid,
gene10410-v1.0-hybrid, gene10413-v1.0-hybrid, gene10424-v1.0-hybrid, gene10449-v1.0-hybrid, gene10465-v1.0-hybrid, gene10466-v1.0-hybrid, gene10473-v1.0-hybrid, gene10536-v1.0-hybrid, gene10552-v1.0-hybrid, gene10554-v1.0-hybrid, gene10557-v1.0-hybrid, gene10567-v1.0-hybrid, gene10579-v1.0-hybrid, gene10580-v1.0-hybrid, gene10581-v1.0-hybrid, gene10584-v1.0-hybrid, gene10594-v1.0-hybrid, gene10603-v1.0-hybrid, gene10613-v1.0-hybrid, gene10618-v1.0-hybrid, gene10627-v1.0-hybrid, gene10640-v1.0-hybrid, gene10643-v1.0-hybrid, gene10651-v1.0-hybrid, gene10659-v1.0-hybrid,
gene10663-v1.0-hybrid, gene10664-v1.0-hybrid, gene10690-v1.0-hybrid, gene10697-v1.0-hybrid, gene10702-v1.0-hybrid, gene10705-v1.0-hybrid, gene10718-v1.0-hybrid, gene10731-v1.0-hybrid, gene10739-v1.0-hybrid, gene10744-v1.0-hybrid, gene10751-v1.0-hybrid, gene10752-v1.0-hybrid, gene10769-v1.0-hybrid, gene10772-v1.0-hybrid, gene10774-v1.0-hybrid, gene10775-v1.0-hybrid, gene10780-v1.0-hybrid, gene10792-v1.0-hybrid, gene10812-v1.0-hybrid, gene10813-v1.0-hybrid, gene10818-v1.0-hybrid, gene10819-v1.0-hybrid, gene10822-v1.0-hybrid, gene10826-v1.0-hybrid, gene10829-v1.0-hybrid,
gene10839-v1.0-hybrid, gene10871-v1.0-hybrid, gene10876-v1.0-hybrid, gene10878-v1.0-hybrid, gene10880-v1.0-hybrid, gene10892-v1.0-hybrid, gene10893-v1.0-hybrid, gene10906-v1.0-hybrid, gene10912-v1.0-hybrid, gene10920-v1.0-hybrid, gene10926-v1.0-hybrid, gene10944-v1.0-hybrid, gene10949-v1.0-hybrid, gene10973-v1.0-hybrid, gene10976-v1.0-hybrid, gene10977-v1.0-hybrid, gene10979-v1.0-hybrid, gene10980-v1.0-hybrid, gene10986-v1.0-hybrid, gene10992-v1.0-hybrid, gene11012-v1.0-hybrid, gene11013-v1.0-hybrid, gene11018-v1.0-hybrid, gene11039-v1.0-hybrid, gene11104-v1.0-hybrid,
gene11109-v1.0-hybrid, gene11110-v1.0-hybrid, gene11119-v1.0-hybrid, gene11127-v1.0-hybrid, gene11129-v1.0-hybrid, gene11132-v1.0-hybrid, gene11133-v1.0-hybrid, gene11137-v1.0-hybrid, gene11157-v1.0-hybrid, gene11158-v1.0-hybrid, gene11175-v1.0-hybrid, gene11178-v1.0-hybrid, gene11198-v1.0-hybrid, gene11210-v1.0-hybrid, gene11248-v1.0-hybrid, gene11257-v1.0-hybrid, gene11264-v1.0-hybrid, gene11266-v1.0-hybrid, gene11276-v1.0-hybrid, gene11282-v1.0-hybrid, gene11293-v1.0-hybrid, gene11297-v1.0-hybrid, gene11308-v1.0-hybrid, gene11310-v1.0-hybrid, gene11311-v1.0-hybrid,
gene11314-v1.0-hybrid, gene11322-v1.0-hybrid, gene11324-v1.0-hybrid, gene11326-v1.0-hybrid, gene11328-v1.0-hybrid, gene11331-v1.0-hybrid, gene11333-v1.0-hybrid, gene11336-v1.0-hybrid, gene11341-v1.0-hybrid, gene11354-v1.0-hybrid, gene11380-v1.0-hybrid, gene11400-v1.0-hybrid, gene11407-v1.0-hybrid, gene11408-v1.0-hybrid, gene11420-v1.0-hybrid, gene11445-v1.0-hybrid, gene11461-v1.0-hybrid, gene11467-v1.0-hybrid, gene11469-v1.0-hybrid, gene11492-v1.0-hybrid, gene11495-v1.0-hybrid, gene11504-v1.0-hybrid, gene11507-v1.0-hybrid, gene11509-v1.0-hybrid, gene11510-v1.0-hybrid,
gene11511-v1.0-hybrid, gene11512-v1.0-hybrid, gene11513-v1.0-hybrid, gene11520-v1.0-hybrid, gene11543-v1.0-hybrid, gene11552-v1.0-hybrid, gene11568-v1.0-hybrid, gene11569-v1.0-hybrid, gene11580-v1.0-hybrid, gene11596-v1.0-hybrid, gene11597-v1.0-hybrid, gene11602-v1.0-hybrid, gene11604-v1.0-hybrid, gene11620-v1.0-hybrid, gene11628-v1.0-hybrid, gene11645-v1.0-hybrid, gene11653-v1.0-hybrid, gene11660-v1.0-hybrid, gene11682-v1.0-hybrid, gene11698-v1.0-hybrid, gene11713-v1.0-hybrid, gene11714-v1.0-hybrid, gene11723-v1.0-hybrid, gene11726-v1.0-hybrid, gene11751-v1.0-hybrid

Regulon: gene01985-v1.0-hybrid targets
